One subsystem of EMBL GEMs Asaccharospora irregularis DSM 2635, a genome-scale metabolic model of Asaccharospora irregularis DSM 2635: 29 reactions and 16 genes.
The model file names no subsystems; reactions are grouped by the subsystem or pathway that their identifiers have in BiGG, VMH, KEGG or MetaCyc, so a group may be only a fragment of its pathway.

1. Acetaldehyde reversible transport
   Acetaldehyde [extracellular space] <-> Acetaldehyde [cytosol]
   Genes: none (spontaneous)

2. L alanine reversible transport via proton symport
   L-Alanine [extracellular space] + H+ [extracellular space] <-> L-Alanine [cytosol] + H+ [cytosol]
   Genes: WP_073123156.1 or WP_073124418.1 or WP_073124747.1 or WP_073126057.1

3. Alanine-Sodium symporter
   L-Alanine [extracellular space] + Sodium [extracellular space] -> L-Alanine [cytosol] + Sodium [cytosol]
   Genes: WP_073123156.1

4. D arabinose reversible transport
   D Arabinose [extracellular space] <-> D Arabinose [cytosol]

5. Benzoate transport (diffusion)
   Benzoate [extracellular space] <-> Benzoate [cytosol]
   Genes: none (spontaneous)

6. Lysine/Cadaverine antiporter
   1,5-Diaminopentane [cytosol] + H+ [extracellular space] + L-Lysine [extracellular space] -> H+ [cytosol] + L-Lysine [cytosol] + 1,5-Diaminopentane [extracellular space]

7. Choline transport via proton symport
   Choline [extracellular space] + H+ [extracellular space] <-> Choline [cytosol] + H+ [cytosol]

8. CO2 transporter via diffusion
   CO2 [extracellular space] <-> CO2 [cytosol]
   Genes: none (spontaneous)

9. Glycolate transport via proton symport, reversible
   Glycolate [extracellular space] + H+ [extracellular space] <-> Glycolate [cytosol] + H+ [cytosol]

10. Glycine reversible transport via proton symport
   Glycine [extracellular space] + H+ [extracellular space] <-> Glycine [cytosol] + H+ [cytosol]
   Genes: WP_073123156.1 or WP_073124418.1

11. Guanine reversible transport via proton symport
   Guanine [extracellular space] + H+ [extracellular space] -> Guanine [cytosol] + H+ [cytosol]
   Genes: WP_073124462.1 or WP_073126868.1

12. H2O transport via diffusion
   H2O [extracellular space] <-> H2O [cytosol]
   Genes: none (spontaneous)

13. H2St
   Hydrogen sulfide [extracellular space] <-> Hydrogen sulfide [cytosol]
   Genes: none (spontaneous)

14. Hypoxanthine reversible transport via proton symport
   H+ [extracellular space] + Hypoxanthine [extracellular space] -> H+ [cytosol] + Hypoxanthine [cytosol]
   Genes: WP_073124462.1 or WP_073126868.1

15. L-idonate transport via proton symport, reversible, EC 3.6.3
   H+ [extracellular space] + L-Idonate [extracellular space] <-> H+ [cytosol] + L-Idonate [cytosol]
   Genes: WP_073123619.1

16. Indole transport via proton symport, reversible
   H+ [extracellular space] + Indole [extracellular space] <-> H+ [cytosol] + Indole [cytosol]

17. Potassium reversible transport  via proton symport
   H+ [extracellular space] + Potassium [extracellular space] -> H+ [cytosol] + Potassium [cytosol]
   Genes: WP_073123208.1 or (WP_073123208.1 and WP_073123346.1)

18. Nicotinic acid transport
   Nicotinate [extracellular space] -> Nicotinate [cytosol]

19. Sodium proton antiporter  HNA is 11
   Sodium [cytosol] + H+ [extracellular space] -> H+ [cytosol] + Sodium [extracellular space]
   Genes: WP_073123823.1 or WP_073124176.1 or WP_073125229.1

20. Ammonia reversible transport
   Ammonium [extracellular space] <-> Ammonium [cytosol]
   Genes: none (spontaneous)

21. NO transport (diffusion)
   Nitric oxide [extracellular space] <-> Nitric oxide [cytosol]

22. O2 transport  diffusion
   O2 [extracellular space] <-> O2 [cytosol]
   Genes: none (spontaneous)

23. Pantothenate reversible transport via proton symport
   H+ [extracellular space] + (R)-Pantothenate [extracellular space] <-> H+ [cytosol] + (R)-Pantothenate [cytosol]

24. Putrescine/ornithine antiporter
   Ornithine [cytosol] + Putrescine [extracellular space] <-> Putrescine [cytosol] + Ornithine [extracellular space]
   Genes: WP_073126257.1

25. L-serine via sodium symport
   Sodium [extracellular space] + L-Serine [extracellular space] -> Sodium [cytosol] + L-Serine [cytosol]
   Genes: WP_073125391.1

26. Spermidine transport out via proton antiport
   Spermidine [cytosol] + H+ [extracellular space] -> H+ [cytosol] + Spermidine [extracellular space]
   Genes: WP_073125959.1

27. Succinate transport via proton symport
   H+ [extracellular space] + Succinate [extracellular space] <-> H+ [cytosol] + Succinate [cytosol]

28. L-threonine  via sodium symport
   Sodium [extracellular space] + L-Threonine [extracellular space] -> Sodium [cytosol] + L-Threonine [cytosol]
   Genes: WP_073125391.1

29. Uracil transport via facilated diffusion
   Uracil [extracellular space] <-> Uracil [cytosol]
   Genes: WP_073123375.1

Genes: WP_073123156.1, WP_073124418.1, WP_073124747.1, WP_073126057.1, WP_073124462.1, WP_073126868.1, WP_073123619.1, WP_073123208.1, WP_073123346.1, WP_073123823.1, WP_073124176.1, WP_073125229.1, WP_073126257.1, WP_073125391.1, WP_073125959.1, WP_073123375.1

Subsystem: Transport, extracellular